Pathway: Ribosome biogenesis in eukaryotes - Pseudomonas solani Sm006
KEGG pathway psoa03008
Organism: Pseudomonas solani Sm006 (Prokaryotes > Bacteria > other Gammaproteobacteria > Pseudomonas)
The steps and any description are KEGG's general ones. This genome's genes are matched to them by orthology.
Class: Genetic Information Processing > Translation

[Genes]
rnc (PSm6_05050): ribonuclease 3 [K03685; EC 3.1.26.3]
PSm6_13240: serine protein kinase RIO [K07178; EC 2.7.11.1]
orn (PSm6_14670): oligoribonuclease [K13288; EC 3.1.-.-]
